# Cell wall organisation > pectin > rhamnogalacturonan I > biosynthesis > rhamnosyltransferase

Organism: Pisum sativum
Source: MapMan bin assignment (PLAZA 5.0)

Genes assigned to this bin (5):
Psat1g065000, Psat1g125400, Psat2g117000, Psat4g041480, Psat7g156200

Identifier: 21.3.2.1.1
Parent bin: Cell wall organisation > pectin > rhamnogalacturonan I > biosynthesis
